Pathway: Biotin metabolism - Paenibacillus marchantiae
KEGG pathway pmah00780
Organism: Paenibacillus marchantiae (Prokaryotes > Bacteria > Bacilli > Paenibacillus)
Derived from the reference map by orthology, which does not show that the pathway is active here.
Class: Metabolism > Metabolism of cofactors and vitamins

[Biotin biosynthesis, pimeloyl-ACP/CoA => biotin (module M00123, complete in this genome)]
1. Pimeloyl-[acyl-carrier protein] => 8-Amino-7-oxononanoate. Pimeloyl-[acyl-carrier protein] + L-Alanine <=> 8-Amino-7-oxononanoate + Acyl-carrier protein + CO2 (R10124, EC 2.3.1.47). Catalysed by 8-amino-7-oxononanoate synthase: bioF (PTQ21_09055).
2. New starting compound: Pimeloyl-CoA => 8-Amino-7-oxononanoate. Pimeloyl-CoA + L-Alanine <=> 8-Amino-7-oxononanoate + CoA + CO2 (R03210, EC 2.3.1.47). Catalysed by 8-amino-7-oxononanoate synthase: bioF.
3. 8-Amino-7-oxononanoate => 7,8-Diaminononanoate. S-Adenosyl-L-methionine + 8-Amino-7-oxononanoate <=> S-Adenosyl-4-methylthio-2-oxobutanoate + 7,8-Diaminononanoate (R03231, EC 2.6.1.62). Catalysed by adenosylmethionine---8-amino-7-oxononanoate aminotransferase: bioA (PTQ21_09040).
4. 7,8-Diaminononanoate => Dethiobiotin. ATP + 7,8-Diaminononanoate + CO2 <=> ADP + Orthophosphate + Dethiobiotin (R03182, EC 6.3.3.3). Catalysed by dethiobiotin synthetase: bioD (PTQ21_09045).
5. Dethiobiotin => Biotin. Dethiobiotin + Sulfur donor + 2 S-Adenosyl-L-methionine + 2 e- + 2 H+ <=> Biotin + 2 L-Methionine + 2 5'-Deoxyadenosine (R01078, EC 2.8.1.6). Catalysed by biotin synthase: bioB (PTQ21_09050).

[Pimeloyl-ACP biosynthesis, BioC-BioH pathway, malonyl-ACP => pimeloyl-ACP (module M00572, partly present)]
1. Malonyl-[acyl-carrier protein] => Malonyl-[acp] methyl ester. S-Adenosyl-L-methionine + Malonyl-[acyl-carrier protein] <=> S-Adenosyl-L-homocysteine + Malonyl-[acp] methyl ester (R09543, EC 2.1.1.197). Catalysed by malonyl-CoA O-methyltransferase: bioC (PTQ21_09065).
2. Malonyl-[acp] methyl ester => 3-Ketoglutaryl-[acp] methyl ester. Malonyl-[acp] methyl ester + Malonyl-[acyl-carrier protein] <=> 3-Ketoglutaryl-[acp] methyl ester + CO2 + Acyl-carrier protein (R10115, EC 2.3.1.179). Catalysed by 3-oxoacyl-[acyl-carrier-protein] synthase II: fabF (PTQ21_16300), fabF (PTQ21_09700).
3. 3-Ketoglutaryl-[acp] methyl ester => 3-Hydroxyglutaryl-[acp] methyl ester. 3-Ketoglutaryl-[acp] methyl ester + NADPH + H+ <=> 3-Hydroxyglutaryl-[acp] methyl ester + NADP+ (R10116, EC 1.1.1.100). Catalysed by 3-oxoacyl-[acyl-carrier protein] reductase: fabG (PTQ21_16290), PTQ21_16820, PTQ21_19140, PTQ21_20370, PTQ21_21420, PTQ21_26835, PTQ21_31315, PTQ21_02775, PTQ21_10450.
4. 3-Hydroxyglutaryl-[acp] methyl ester => Enoylglutaryl-[acp] methyl ester. 3-Hydroxyglutaryl-[acp] methyl ester <=> Enoylglutaryl-[acp] methyl ester + H2O (R10117, EC 4.2.1.59). Catalysed by 3-hydroxyacyl-[acyl-carrier-protein] dehydratase: fabZ (PTQ21_22405), fabZ (PTQ21_02365).
5. Enoylglutaryl-[acp] methyl ester => Glutaryl-[acp] methyl ester. Reaction R10118. No gene is listed for this step.
6. Glutaryl-[acp] methyl ester => 3-Ketopimeloyl-[acp] methyl ester. Glutaryl-[acp] methyl ester + Malonyl-[acyl-carrier protein] <=> 3-Ketopimeloyl-[acp] methyl ester + CO2 + Acyl-carrier protein (R10119, EC 2.3.1.179). Catalysed by 3-oxoacyl-[acyl-carrier-protein] synthase II: fabF.
7. 3-Ketopimeloyl-[acp] methyl ester => 3-Hydroxypimeloyl-[acp] methyl ester. 3-Ketopimeloyl-[acp] methyl ester + NADPH + H+ <=> 3-Hydroxypimeloyl-[acp] methyl ester + NADP+ (R10120, EC 1.1.1.100). Catalysed by 3-oxoacyl-[acyl-carrier protein] reductase: fabG, PTQ21_16820, PTQ21_19140, PTQ21_20370, PTQ21_21420, PTQ21_26835, PTQ21_31315, PTQ21_02775, PTQ21_10450.
8. 3-Hydroxypimeloyl-[acp] methyl ester => Enoylpimeloyl-[acp] methyl ester. 3-Hydroxypimeloyl-[acp] methyl ester <=> Enoylpimeloyl-[acp] methyl ester + H2O (R10121, EC 4.2.1.59). Catalysed by 3-hydroxyacyl-[acyl-carrier-protein] dehydratase: fabZ.
9. Enoylpimeloyl-[acp] methyl ester => Pimeloyl-[acyl-carrier protein] methyl ester. Reaction R10122. No gene is listed for this step.
10. Pimeloyl-[acyl-carrier protein] methyl ester => Pimeloyl-[acyl-carrier protein]. Pimeloyl-[acyl-carrier protein] methyl ester + H2O <=> Pimeloyl-[acyl-carrier protein] + Methanol (R09725, EC 3.1.1.85). Catalysed by pimeloyl-[acyl-carrier protein] methyl ester esterase: PTQ21_09060.

[Further reactions]
- 8-Amino-7-(carboxyamino)nonanoate => Dethiobiotin. 8-Amino-7-(carboxyamino)nonanoate + ATP <=> Dethiobiotin + ADP + Orthophosphate (R12934, EC 6.3.3.3). Catalysed by dethiobiotin synthetase: bioD.
- Biotin => Biotinyl-5'-AMP. ATP + Biotin <=> Diphosphate + Biotinyl-5'-AMP (R01074, EC 6.3.4.15). Catalysed by BirA family transcriptional regulator, biotin operon repressor / biotin---[acetyl-CoA-carboxylase] ligase: PTQ21_25345.
- Biotinyl-5'-AMP => Holo-[carboxylase]. Biotinyl-5'-AMP + Apo-[carboxylase] <=> AMP + Holo-[carboxylase] (R05145, EC 6.3.4.15). Catalysed by BirA family transcriptional regulator, biotin operon repressor / biotin---[acetyl-CoA-carboxylase] ligase: PTQ21_25345.

[Modules complete in this genome]
- Biotin biosynthesis, pimeloyl-ACP/CoA => biotin (M00123)
